L-methionine biosynthesis via de novo pathway in Pomacea canaliculata

Class: Amino-acid biosynthesis. Proteins placed by automatic annotation (unreviewed entries).

Sub-pathway: L-methionine from L-homocysteine (MetH route)
Step 1 of 1: methionine synthase (EC 2.1.1.13). Genes: C0Q70_13680 (A0A2T7NXX0)
  (6S)-5-methyl-5,6,7,8-tetrahydrofolate + L-homocysteine = (6S)-5,6,7,8-tetrahydrofolate + L-methionine [RHEA:11172]

Not placed at a step:
Other members. Genes: C0Q70_15303 (A0A2T7NUG1)
